Pantothenate and CoA biosynthesis - Campylobacter jejuni subsp. jejuni NCTC 11168 = ATCC 700819
KEGG pathway cje00770
Organism: Campylobacter jejuni subsp. jejuni NCTC 11168 = ATCC 700819 (Prokaryotes > Bacteria > Campylobacterota > Campylobacter)
Derived from the reference map by orthology, which does not show that the pathway is active here.
Class: Metabolism > Metabolism of cofactors and vitamins

Coenzyme A biosynthesis, pantothenate => CoA (module M00120, complete in this genome):
1) Pantothenate => D-4'-Phosphopantothenate. ATP + Pantothenate <=> ADP + D-4'-Phosphopantothenate (R03018, EC 2.7.1.33). Catalysed by type III pantothenate kinase: Cj0394c.
2) D-4'-Phosphopantothenate => (R)-4'-Phosphopantothenoyl-L-cysteine. CTP + D-4'-Phosphopantothenate + L-Cysteine <=> CMP + Diphosphate + (R)-4'-Phosphopantothenoyl-L-cysteine (R04231, EC 6.3.2.5). Catalysed by phosphopantothenoylcysteine decarboxylase / phosphopantothenate---cysteine ligase: dfp (Cj0822).
3) (R)-4'-Phosphopantothenoyl-L-cysteine => Pantetheine 4'-phosphate. (R)-4'-Phosphopantothenoyl-L-cysteine <=> Pantetheine 4'-phosphate + CO2 (R03269, EC 4.1.1.36). Catalysed by phosphopantothenoylcysteine decarboxylase / phosphopantothenate---cysteine ligase: dfp.
4) Pantetheine 4'-phosphate <=> Dephospho-CoA. ATP + Pantetheine 4'-phosphate <=> Diphosphate + Dephospho-CoA (R03035, EC 2.7.7.3). Catalysed by pantetheine-phosphate adenylyltransferase: coaD (Cj0767c).
5) Dephospho-CoA => CoA. ATP + Dephospho-CoA <=> ADP + CoA (R00130, EC 2.7.1.24). Catalysed by dephospho-CoA kinase: coaE (Cj1530).

Pantothenate biosynthesis, valine/L-aspartate => pantothenate (module M00119, partly present):
1) L-Valine <=> 3-Methyl-2-oxobutanoic acid. L-Valine + 2-Oxoglutarate <=> 3-Methyl-2-oxobutanoic acid + L-Glutamate (R01214, EC 2.6.1.42). Catalysed by branched-chain amino acid aminotransferase: ilvE (Cj0269c).
2) 3-Methyl-2-oxobutanoic acid => 2-Dehydropantoate. 5,10-Methylenetetrahydrofolate + 3-Methyl-2-oxobutanoic acid + H2O <=> Tetrahydrofolate + 2-Dehydropantoate (R01226, EC 2.1.2.11). Catalysed by 3-methyl-2-oxobutanoate hydroxymethyltransferase: panB (Cj0298c).
3) 2-Dehydropantoate <=> (R)-Pantoate. Reaction R02472. No gene is listed for this step.
4) New starting compound: L-Aspartate => beta-Alanine. L-Aspartate <=> beta-Alanine + CO2 (R00489, EC 4.1.1.11). Catalysed by aspartate 1-decarboxylase: panD (Cj0296c).
5) (R)-Pantoate + beta-Alanine => Pantothenate. ATP + (R)-Pantoate + beta-Alanine <=> AMP + Diphosphate + Pantothenate (R02473, EC 6.3.2.1). Catalysed by pantoate--beta-alanine ligase: panC (Cj0297c).

Further reactions:
* CoA + Apo-[acyl-carrier protein] => Acyl-carrier protein + Adenosine 3',5'-bisphosphate. CoA + Apo-[acyl-carrier protein] <=> Adenosine 3',5'-bisphosphate + Acyl-carrier protein (R01625, EC 2.7.8.7). Catalysed by holo-[acyl-carrier protein] synthase: acpS (Cj1409).
* Pyruvate => (S)-2-Acetolactate. (S)-2-Acetolactate + CO2 <=> 2 Pyruvate (R00226, EC 2.2.1.6). Catalysed by acetolactate synthase I/II/III large subunit: ilvI (Cj0574); acetolactate synthase I/III small subunit: ilvH (Cj0575).
* (S)-2-Acetolactate => (R)-2,3-Dihydroxy-3-methylbutanoate. (R)-2,3-Dihydroxy-3-methylbutanoate + NADP+ <=> (S)-2-Acetolactate + NADPH + H+ (R04439, EC 1.1.1.86). Catalysed by ketol-acid reductoisomerase: ilvC (Cj0632).
* (R)-2,3-Dihydroxy-3-methylbutanoate => 3-Methyl-2-oxobutanoic acid. (R)-2,3-Dihydroxy-3-methylbutanoate <=> 3-Methyl-2-oxobutanoic acid + H2O (R04441, EC 4.2.1.9). Catalysed by dihydroxy-acid dehydratase: ilvD (Cj0013).
* Pantetheine => Pantetheine 4'-phosphate. ATP + Pantetheine <=> ADP + Pantetheine 4'-phosphate (R02971, EC 2.7.1.33). Catalysed by type III pantothenate kinase: Cj0394c.
* N-((R)-Pantothenoyl)-L-cysteine => (R)-4'-Phosphopantothenoyl-L-cysteine. ATP + N-((R)-Pantothenoyl)-L-cysteine <=> ADP + (R)-4'-Phosphopantothenoyl-L-cysteine (R04391, EC 2.7.1.33). Catalysed by type III pantothenate kinase: Cj0394c.

Compounds on the reference map, across all species:
CoA; Pyruvate; L-Aspartate; Adenosine 3',5'-bisphosphate; L-Cysteine; beta-Alanine; Uracil; 3-Methyl-2-oxobutanoic acid; L-Valine; Acyl-carrier protein; 5,6-Dihydrouracil; (R)-Pantoate; Spermine; Pantetheine; Pantothenate; Dephospho-CoA; 2-Dehydropantoate; (R)-4-Dehydropantoate; (R)-3,3-Dimethylmalate; Pantetheine 4'-phosphate; 3-Ureidopropionate; D-4'-Phosphopantothenate; Apo-[acyl-carrier protein]; N-((R)-Pantothenoyl)-L-cysteine; (R)-2,3-Dihydroxy-3-methylbutanoate; (R)-4'-Phosphopantothenoyl-L-cysteine; 3-Aminopropanal; Pantothenol; (S)-2-Acetolactate; (R)-4-Phosphopantoate

Modules complete in this genome:
* Valine/isoleucine biosynthesis, pyruvate => valine / 2-oxobutanoate => isoleucine (M00019)
* Coenzyme A biosynthesis, pantothenate => CoA (M00120)

Related pathways:
* Glycolysis / Gluconeogenesis; Pyrimidine metabolism; Alanine, aspartate and glutamate metabolism; Cysteine and methionine metabolism; Arginine and proline metabolism; beta-Alanine metabolism; Propanoate metabolism
